Pathway: ATP-dependent chromatin remodeling - Beta vulgaris (sugar beet)
KEGG pathway bvg03082
Organism: Beta vulgaris (sugar beet) (Eukaryotes > Plants > Eudicots > Goosefoot family)
Genes are placed on KEGG's reference pathway by orthology. The organism may not use every step.
Only part of this genome's gene assignments is listed here.
Class: Genetic Information Processing > Chromosome

[Genes]
  104900308: DNA polymerase epsilon subunit 3 [K02326; EC 2.7.7.7]
  104885826: ruvB-like 1 [K04499; EC 5.6.2.4]
  104892933: ruvB-like protein 1 [K04499; EC 5.6.2.4]
  104892144: ubiquitin carboxyl-terminal hydrolase 2 [K05610; EC 3.4.19.12]
  LOC104894337 (104894337): histone deacetylase 6 [K06067; EC 3.5.1.98]
  LOC104904408 (104904408): histone deacetylase 19 [K06067; EC 3.5.1.98]
  LOC104905997 (104905997): histone deacetylase 9 [K06067; EC 3.5.1.98]
  LOC104895199 (104895199): transformation/transcription domain-associated protein-like [K08874]
  104884243: WD-40 repeat-containing protein MSI4 [K10752]
  104886672: WD-40 repeat-containing protein MSI1 [K10752]
  104900379: WD-40 repeat-containing protein MSI4 [K10752]
  104903922: WD-40 repeat-containing protein MSI2 [K10752]
  104885330: histone H2A-beta, sperm [K11251]
  104889006: histone H2AX [K11251]
  104890299: probable histone H2A.1 [K11251]
  104894578: probable histone H2A variant 3 [K11251]
  104900158: histone H2A [K11251]
  104901084: histone H2A.6 [K11251]
  104904618: probable histone H2A variant 3 [K11251]
  104904620: probable histone H2A variant 3 [K11251]
  104907068: probable histone H2A.5 [K11251]
  104907096: histone H2A.6 [K11251]
  104904511: hypothetical protein [K11322]
  104894829: SWR1-complex protein 4 [K11324]
  104894969: ruvB-like 2 [K11338; EC 5.6.2.3]
  104894890: protein MRG1 [K11339]
  104893551: actin-related protein 4 [K11340]
  104895136: transcription initiation factor TFIID subunit 14b [K11341]
  104887941: chromatin modification-related protein MEAF6 [K11344]
  104894659: chromatin modification-related protein MEAF6 [K11344]
  104883165: CHD3-type chromatin-remodeling factor PICKLE [K11643; EC 5.6.2.-]
  104902872: helicase protein MOM1 [K11643; EC 5.6.2.-]
  104887210: ATP-dependent helicase BRM [K11647; EC 5.6.2.-]
  104906973: chromatin structure-remodeling complex protein BSH [K11648]
  LOC104893862 (104893862): SWI/SNF complex subunit SWI3C [K11649]
  LOC104900799 (104900799): SWI/SNF complex subunit SWI3B [K11649]
  LOC104904373 (104904373): SWI/SNF complex subunit SWI3D [K11649]
  LOC104908053 (104908053): SWI/SNF complex subunit SWI3A [K11649]
  104893485: SWI/SNF complex component SNF12 homolog [K11650]
  104895345: SWI/SNF complex component SNF12 homolog [K11650]
  104883817: ISWI chromatin-remodeling complex ATPase CHR17 [K11654; EC 5.6.2.-]
  104889713: protein PHOTOPERIOD-INDEPENDENT EARLY FLOWERING 1 [K11661; EC 5.6.2.-]
  104901998: actin-related protein 6 [K11662]
  104900212: SWR1 complex subunit 6 [K11663]
  104901764: SWR1 complex subunit 2 [K11664]
  104889394: DNA helicase INO80 [K11665; EC 5.6.2.-]
  104903890: INO80 complex subunit C [K11667]
  104900196: hypothetical protein [K11671]
  104904309: actin-related protein 5 [K11672]
  104888768: actin-related protein 9 [K11673]
  104885351: microspherule protein 1-like [K11674]
  104883396: hypothetical protein [K22184]
  104904062: hypothetical protein [K22184]
  104905923: bromodomain-containing protein DDB_G0270170 [K22184]
